Fatty acid elongation - Amphiprion ocellaris (clown anemonefish)
KEGG pathway aoce00062
Organism: Amphiprion ocellaris (clown anemonefish) (Eukaryotes > Animals > Fishes > other Teleostei)
Genes are placed on KEGG's reference pathway by orthology. The organism may not use every step.
Class: Metabolism > Lipid metabolism

## Fatty acid elongation in mitochondria (module M00085, complete in this genome)
1. Acyl-CoA + Acetyl-CoA => 3-Oxoacyl-CoA. Acyl-CoA + Acetyl-CoA <=> CoA + 3-Oxoacyl-CoA (R00391, EC 2.3.1.16). Catalysed by acetyl-CoA acyltransferase 2: acaa2 (111577286); acetyl-CoA acyltransferase: hadhb (111589018).
2. 3-Oxoacyl-CoA <=> (3S)-3-Hydroxyacyl-CoA. (3S)-3-Hydroxyacyl-CoA + NAD+ <=> 3-Oxoacyl-CoA + NADH + H+ (R01778, EC 1.1.1.211, 1.1.1.35). Catalysed by 3-hydroxyacyl-CoA dehydrogenase: 111570983, hadh (111578596); enoyl-CoA hydratase / long-chain 3-hydroxyacyl-CoA dehydrogenase: hadhab (111569588), hadhaa (111589017).
3. (3S)-3-Hydroxyacyl-CoA <=> trans-2,3-Dehydroacyl-CoA. (3S)-3-Hydroxyacyl-CoA <=> trans-2,3-Dehydroacyl-CoA + H2O (R02685, EC 4.2.1.17). Catalysed by enoyl-CoA hydratase: echs1 (111577443); enoyl-CoA hydratase / long-chain 3-hydroxyacyl-CoA dehydrogenase: hadhab, hadhaa.
4. trans-2,3-Dehydroacyl-CoA => Acyl-CoA. Acyl-CoA + NADP+ <=> trans-2,3-Dehydroacyl-CoA + NADPH + H+ (R07162, EC 1.3.1.38). Catalysed by mitochondrial enoyl-[acyl-carrier protein] reductase / trans-2-enoyl-CoA reductase: mecr (111563376).
5. From the substrate of step 1: Butanoyl-CoA + Acetyl-CoA => 3-Oxohexanoyl-CoA. Acetyl-CoA + Butanoyl-CoA <=> CoA + 3-Oxohexanoyl-CoA (R01177, EC 2.3.1.16). Catalysed by acetyl-CoA acyltransferase 2: acaa2; acetyl-CoA acyltransferase: hadhb.
6. 3-Oxohexanoyl-CoA <=> (S)-Hydroxyhexanoyl-CoA. (S)-Hydroxyhexanoyl-CoA + NAD+ <=> 3-Oxohexanoyl-CoA + NADH + H+ (R04748, EC 1.1.1.211, 1.1.1.35). Catalysed by 3-hydroxyacyl-CoA dehydrogenase: 111570983, hadh; enoyl-CoA hydratase / long-chain 3-hydroxyacyl-CoA dehydrogenase: hadhab, hadhaa.
7. (S)-Hydroxyhexanoyl-CoA <=> trans-Hex-2-enoyl-CoA. (S)-Hydroxyhexanoyl-CoA <=> trans-Hex-2-enoyl-CoA + H2O (R04749, EC 4.2.1.17). Catalysed by enoyl-CoA hydratase: echs1; enoyl-CoA hydratase / long-chain 3-hydroxyacyl-CoA dehydrogenase: hadhab, hadhaa.
8. trans-Hex-2-enoyl-CoA => Hexanoyl-CoA. trans-Hex-2-enoyl-CoA + NADPH + H+ <=> Hexanoyl-CoA + NADP+ (R06985, EC 1.3.1.38). Catalysed by mitochondrial enoyl-[acyl-carrier protein] reductase / trans-2-enoyl-CoA reductase: mecr.
9. Hexanoyl-CoA + Acetyl-CoA => 3-Oxooctanoyl-CoA. Hexanoyl-CoA + Acetyl-CoA <=> CoA + 3-Oxooctanoyl-CoA (R04747, EC 2.3.1.16). Catalysed by acetyl-CoA acyltransferase 2: acaa2; acetyl-CoA acyltransferase: hadhb.
10. 3-Oxooctanoyl-CoA <=> (S)-3-Hydroxyoctanoyl-CoA. (S)-3-Hydroxyoctanoyl-CoA + NAD+ <=> 3-Oxooctanoyl-CoA + NADH + H+ (R04745, EC 1.1.1.211, 1.1.1.35). Catalysed by 3-hydroxyacyl-CoA dehydrogenase: 111570983, hadh; enoyl-CoA hydratase / long-chain 3-hydroxyacyl-CoA dehydrogenase: hadhab, hadhaa.
11. (S)-3-Hydroxyoctanoyl-CoA <=> trans-Oct-2-enoyl-CoA. (S)-3-Hydroxyoctanoyl-CoA <=> trans-Oct-2-enoyl-CoA + H2O (R04746, EC 4.2.1.17). Catalysed by enoyl-CoA hydratase: echs1; enoyl-CoA hydratase / long-chain 3-hydroxyacyl-CoA dehydrogenase: hadhab, hadhaa.
12. trans-Oct-2-enoyl-CoA => Octanoyl-CoA. Octanoyl-CoA + NADP+ <=> trans-Oct-2-enoyl-CoA + NADPH + H+ (R03776, EC 1.3.1.38). Catalysed by mitochondrial enoyl-[acyl-carrier protein] reductase / trans-2-enoyl-CoA reductase: mecr.
13. Octanoyl-CoA + Acetyl-CoA => 3-Oxodecanoyl-CoA. Octanoyl-CoA + Acetyl-CoA <=> CoA + 3-Oxodecanoyl-CoA (R03778, EC 2.3.1.16). Catalysed by acetyl-CoA acyltransferase 2: acaa2; acetyl-CoA acyltransferase: hadhb.
14. 3-Oxodecanoyl-CoA <=> (S)-Hydroxydecanoyl-CoA. (S)-Hydroxydecanoyl-CoA + NAD+ <=> 3-Oxodecanoyl-CoA + NADH + H+ (R04743, EC 1.1.1.211, 1.1.1.35). Catalysed by 3-hydroxyacyl-CoA dehydrogenase: 111570983, hadh; enoyl-CoA hydratase / long-chain 3-hydroxyacyl-CoA dehydrogenase: hadhab, hadhaa.
15. (S)-Hydroxydecanoyl-CoA <=> trans-Dec-2-enoyl-CoA. (S)-Hydroxydecanoyl-CoA <=> trans-Dec-2-enoyl-CoA + H2O (R04744, EC 4.2.1.17). Catalysed by enoyl-CoA hydratase: echs1; enoyl-CoA hydratase / long-chain 3-hydroxyacyl-CoA dehydrogenase: hadhab, hadhaa.
16. trans-Dec-2-enoyl-CoA => Decanoyl-CoA. Decanoyl-CoA + NADP+ <=> trans-Dec-2-enoyl-CoA + NADPH + H+ (R04753, EC 1.3.1.38). Catalysed by mitochondrial enoyl-[acyl-carrier protein] reductase / trans-2-enoyl-CoA reductase: mecr.
17. Decanoyl-CoA + Acetyl-CoA => 3-Oxododecanoyl-CoA. Decanoyl-CoA + Acetyl-CoA <=> CoA + 3-Oxododecanoyl-CoA (R04742, EC 2.3.1.16). Catalysed by acetyl-CoA acyltransferase 2: acaa2; acetyl-CoA acyltransferase: hadhb.
18. 3-Oxododecanoyl-CoA <=> (S)-3-Hydroxydodecanoyl-CoA. (S)-3-Hydroxydodecanoyl-CoA + NAD+ <=> 3-Oxododecanoyl-CoA + NADH + H+ (R04741, EC 1.1.1.211, 1.1.1.35). Catalysed by 3-hydroxyacyl-CoA dehydrogenase: 111570983, hadh; enoyl-CoA hydratase / long-chain 3-hydroxyacyl-CoA dehydrogenase: hadhab, hadhaa.
19. (S)-3-Hydroxydodecanoyl-CoA <=> 2-trans-Dodecenoyl-CoA. (S)-3-Hydroxydodecanoyl-CoA <=> 2-trans-Dodecenoyl-CoA + H2O (R04170, EC 4.2.1.17). Catalysed by enoyl-CoA hydratase: echs1; enoyl-CoA hydratase / long-chain 3-hydroxyacyl-CoA dehydrogenase: hadhab, hadhaa.
20. 2-trans-Dodecenoyl-CoA => Lauroyl-CoA. Lauroyl-CoA + NADP+ <=> 2-trans-Dodecenoyl-CoA + NADPH + H+ (R03856, EC 1.3.1.38). Catalysed by mitochondrial enoyl-[acyl-carrier protein] reductase / trans-2-enoyl-CoA reductase: mecr.
21. Lauroyl-CoA + Acetyl-CoA => 3-Oxotetradecanoyl-CoA. Lauroyl-CoA + Acetyl-CoA <=> CoA + 3-Oxotetradecanoyl-CoA (R03858, EC 2.3.1.16). Catalysed by acetyl-CoA acyltransferase 2: acaa2; acetyl-CoA acyltransferase: hadhb.
22. 3-Oxotetradecanoyl-CoA <=> (S)-3-Hydroxytetradecanoyl-CoA. (S)-3-Hydroxytetradecanoyl-CoA + NAD+ <=> 3-Oxotetradecanoyl-CoA + NADH (R04739, EC 1.1.1.211, 1.1.1.35). Catalysed by 3-hydroxyacyl-CoA dehydrogenase: 111570983, hadh; enoyl-CoA hydratase / long-chain 3-hydroxyacyl-CoA dehydrogenase: hadhab, hadhaa.
23. (S)-3-Hydroxytetradecanoyl-CoA <=> trans-Tetradec-2-enoyl-CoA. (S)-3-Hydroxytetradecanoyl-CoA <=> trans-Tetradec-2-enoyl-CoA + H2O (R04740, EC 4.2.1.17). Catalysed by enoyl-CoA hydratase: echs1; enoyl-CoA hydratase / long-chain 3-hydroxyacyl-CoA dehydrogenase: hadhab, hadhaa.
24. trans-Tetradec-2-enoyl-CoA => Tetradecanoyl-CoA. Tetradecanoyl-CoA + NADP+ <=> trans-Tetradec-2-enoyl-CoA + NADPH + H+ (R03989, EC 1.3.1.38). Catalysed by mitochondrial enoyl-[acyl-carrier protein] reductase / trans-2-enoyl-CoA reductase: mecr.
25. Tetradecanoyl-CoA + Acetyl-CoA => 3-Oxopalmitoyl-CoA. Tetradecanoyl-CoA + Acetyl-CoA <=> CoA + 3-Oxopalmitoyl-CoA (R03991, EC 2.3.1.16). Catalysed by acetyl-CoA acyltransferase 2: acaa2; acetyl-CoA acyltransferase: hadhb.
26. 3-Oxopalmitoyl-CoA <=> (S)-3-Hydroxyhexadecanoyl-CoA. (S)-3-Hydroxyhexadecanoyl-CoA + NAD+ <=> 3-Oxopalmitoyl-CoA + NADH + H+ (R04737, EC 1.1.1.211, 1.1.1.35). Catalysed by 3-hydroxyacyl-CoA dehydrogenase: 111570983, hadh; enoyl-CoA hydratase / long-chain 3-hydroxyacyl-CoA dehydrogenase: hadhab, hadhaa.
27. (S)-3-Hydroxyhexadecanoyl-CoA <=> trans-Hexadec-2-enoyl-CoA. (S)-3-Hydroxyhexadecanoyl-CoA <=> trans-Hexadec-2-enoyl-CoA + H2O (R04738, EC 4.2.1.17). Catalysed by enoyl-CoA hydratase: echs1; enoyl-CoA hydratase / long-chain 3-hydroxyacyl-CoA dehydrogenase: hadhab, hadhaa.
28. trans-Hexadec-2-enoyl-CoA => Palmitoyl-CoA. Palmitoyl-CoA + NADP+ <=> trans-Hexadec-2-enoyl-CoA + NADPH + H+ (R01278, EC 1.3.1.38). Catalysed by mitochondrial enoyl-[acyl-carrier protein] reductase / trans-2-enoyl-CoA reductase: mecr.

## Further reactions
- Palmitoyl-CoA => Hexadecanoic acid. Palmitoyl-CoA + H2O <=> CoA + Hexadecanoic acid (R01274, EC 3.1.2.2, 3.1.2.22). Catalysed by acyl-coenzyme A thioesterase 1/2/4: 111562882, 111564278, 111567078, 111568212, acot20 (111569566), 111574628, 111576302, 111579747, 111582907, 111586845; palmitoyl-protein thioesterase: ppt1 (111571056), 111579082, 111579083, ppt2b (111583595); acyl-coenzyme A thioesterase 7: acot7 (111568959).
- Malonyl-CoA + Very-long-chain acyl-CoA => Very-long-chain 3-oxoacyl-CoA. Very-long-chain acyl-CoA + Malonyl-CoA <=> Very-long-chain 3-oxoacyl-CoA + CO2 + CoA (R10825, EC 2.3.1.199). Catalysed by elongation of very long chain fatty acids protein 6: 111579360, 111581330, elovl6 (111588379); elongation of very long chain fatty acids protein 5: elovl5 (111566479); elongation of very long chain fatty acids protein 1: elovl1a (111578796), elovl1b (111581924); elongation of very long chain fatty acids protein 4: 111567654, elovl8a (111570221), elovl8b (111583908), elovl4a (111589079); elongation of very long chain fatty acids protein 7: elovl7a (111588628).
- Very-long-chain 3-oxoacyl-CoA => Very-long-chain (3R)-3-hydroxyacyl-CoA. Very-long-chain (3R)-3-hydroxyacyl-CoA + NADP+ <=> Very-long-chain 3-oxoacyl-CoA + NADPH + H+ (R10826, EC 1.1.1.330). Catalysed by 17beta-estradiol 17-dehydrogenase / very-long-chain 3-oxoacyl-CoA reductase: hsd17b12a (111567878), hsd17b12b (111571005), hsd20b2 (111588521).
- Very-long-chain (3R)-3-hydroxyacyl-CoA => Very-long-chain trans-2,3-dehydroacyl-CoA. Very-long-chain (3R)-3-hydroxyacyl-CoA <=> Very-long-chain trans-2,3-dehydroacyl-CoA + H2O (R10827, EC 4.2.1.134). Catalysed by very-long-chain (3R)-3-hydroxyacyl-CoA dehydratase: hacd4 (111564268), hacd2 (111573706), 111575115, hacd3 (111575705), hacd1 (111584876).
- Very-long-chain trans-2,3-dehydroacyl-CoA => Long-chain acyl-CoA. Very-long-chain acyl-CoA + NADP+ <=> Very-long-chain trans-2,3-dehydroacyl-CoA + NADPH + H+ (R10828, EC 1.3.1.93). Catalysed by very-long-chain enoyl-CoA reductase: tecrb (111569904), tecra (111573670), tecrl2a (111574563).
- Long-chain acyl-CoA => Long-chain fatty acid. Long-chain acyl-CoA + H2O <=> Long-chain fatty acid + CoA (R09450, EC 3.1.2.2). Catalysed by acyl-coenzyme A thioesterase 1/2/4: 111562882, 111564278, 111567078, 111568212, acot20, 111574628, 111576302, 111579747, 111582907, 111586845; acyl-coenzyme A thioesterase THEM4: them4 (111582981); acyl-coenzyme A thioesterase 7: acot7; acyl-coenzyme A thioesterase MBLAC2: mblac2 (111570782).

## Modules complete in this genome
- Fatty acid elongation in endoplasmic reticulum (M00415)
- Fatty acid elongation in mitochondria (M00085)
